A KEGG organism pathway
Organism: Acinetobacter soli (Prokaryotes > Bacteria > other Gammaproteobacteria > Acinetobacter)
The steps and any description are KEGG's general ones. This genome's genes are matched to them by orthology.

## Reaction sequence 1
Step 1: Phosphoenolpyruvate + D-Erythrose 4-phosphate => 2-Dehydro-3-deoxy-D-arabino-heptonate 7-phosphate. Phosphoenolpyruvate + D-Erythrose 4-phosphate + H2O <=> 2-Dehydro-3-deoxy-D-arabino-heptonate 7-phosphate + Orthophosphate (R01826, EC 2.5.1.54). Catalysed by 3-deoxy-7-phosphoheptulonate synthase: BEN76_03210, BEN76_05450.
Step 2: 2-Dehydro-3-deoxy-D-arabino-heptonate 7-phosphate => 3-Dehydroquinate. 2-Dehydro-3-deoxy-D-arabino-heptonate 7-phosphate <=> 3-Dehydroquinate + Orthophosphate (R03083, EC 4.2.3.4). Catalysed by 3-dehydroquinate synthase: BEN76_11725.
Step 3: 3-Dehydroquinate <=> 3-Dehydroshikimate. 3-Dehydroquinate <=> 3-Dehydroshikimate + H2O (R03084, EC 4.2.1.10). Catalysed by 3-dehydroquinate dehydratase II: BEN76_04925.
Step 4: 3-Dehydroshikimate <=> Shikimate. Shikimate + NADP+ <=> 3-Dehydroshikimate + NADPH + H+ (R02413, EC 1.1.1.25). Catalysed by shikimate dehydrogenase: BEN76_15150.
Step 5: Shikimate => Shikimate 3-phosphate. ATP + Shikimate <=> ADP + Shikimate 3-phosphate (R02412, EC 2.7.1.71). Catalysed by shikimate kinase: aroK (BEN76_11730).
Step 6: Shikimate 3-phosphate <=> 5-O-(1-Carboxyvinyl)-3-phosphoshikimate. Phosphoenolpyruvate + Shikimate 3-phosphate <=> Orthophosphate + 5-O-(1-Carboxyvinyl)-3-phosphoshikimate (R03460, EC 2.5.1.19). Catalysed by cyclohexadieny/prephenate dehydrogenase / 3-phosphoshikimate 1-carboxyvinyltransferase: BEN76_03735.
Step 7: 5-O-(1-Carboxyvinyl)-3-phosphoshikimate => Chorismate. 5-O-(1-Carboxyvinyl)-3-phosphoshikimate <=> Chorismate + Orthophosphate (R01714, EC 4.2.3.5). Catalysed by chorismate synthase: BEN76_06040.

## Reaction sequence 2
Step 1: Chorismate => Anthranilate. Chorismate + Ammonia <=> Anthranilate + Pyruvate + H2O (R00985, EC 4.1.3.27). Catalysed by anthranilate synthase component I: BEN76_14630; anthranilate synthase component II: BEN76_02335. Alternatively: Chorismate + L-Glutamine <=> Anthranilate + Pyruvate + L-Glutamate (R00986, EC 4.1.3.27). Catalysed by anthranilate synthase component I: BEN76_14630; anthranilate synthase component II: BEN76_02335.
Step 2: Anthranilate <=> N-(5-Phospho-D-ribosyl)anthranilate. N-(5-Phospho-D-ribosyl)anthranilate + Diphosphate <=> Anthranilate + 5-Phospho-alpha-D-ribose 1-diphosphate (R01073, EC 2.4.2.18). Catalysed by anthranilate phosphoribosyltransferase: BEN76_02330.
Step 3: N-(5-Phospho-D-ribosyl)anthranilate <=> 1-(2-Carboxyphenylamino)-1-deoxy-D-ribulose 5-phosphate (R03509, EC 5.3.1.24). Catalysed by phosphoribosylanthranilate isomerase: BEN76_16085.
Step 4: 1-(2-Carboxyphenylamino)-1-deoxy-D-ribulose 5-phosphate <=> Indoleglycerol phosphate. 1-(2-Carboxyphenylamino)-1-deoxy-D-ribulose 5-phosphate <=> Indoleglycerol phosphate + CO2 + H2O (R03508, EC 4.1.1.48). Catalysed by indole-3-glycerol phosphate synthase: BEN76_02325.
Step 5: Indoleglycerol phosphate <=> L-Tryptophan. L-Serine + Indoleglycerol phosphate <=> L-Tryptophan + D-Glyceraldehyde 3-phosphate + H2O (R02722, EC 4.2.1.20). Catalysed by tryptophan synthase alpha chain: BEN76_16115; tryptophan synthase beta chain: BEN76_16090.

## Reaction sequence 3
Step 1: Chorismate <=> Prephenate (R01715, EC 5.4.99.5). Catalysed by chorismate mutase / prephenate dehydratase: BEN76_03730.
Step 2: Prephenate => Phenylpyruvate. Prephenate <=> Phenylpyruvate + H2O + CO2 (R01373, EC 4.2.1.51). Catalysed by chorismate mutase / prephenate dehydratase: BEN76_03730.
Step 3: Phenylpyruvate <=> L-Phenylalanine. L-Phenylalanine + 2-Oxoglutarate <=> Phenylpyruvate + L-Glutamate (R00694, EC 2.6.1.1, 2.6.1.57, 2.6.1.9). Catalysed by aspartate aminotransferase: BEN76_01660; histidinol-phosphate aminotransferase: BEN76_10195; aromatic-amino-acid transaminase: BEN76_13720.

## Reaction sequence 4
Step 1: Chorismate <=> Prephenate. Reaction R01715 (BEN76_03730), as in step 1 of reaction sequence 3.
Step 2: Prephenate => L-Arogenate. Oxaloacetate + L-Arogenate <=> L-Aspartate + Prephenate (R01731, EC 2.6.1.57). Catalysed by aromatic-amino-acid transaminase: BEN76_13720.
Step 3: L-Arogenate => L-Tyrosine. L-Arogenate + NAD+ <=> L-Tyrosine + CO2 + NADH + H+ (R00732, EC 1.3.1.43). Catalysed by cyclohexadieny/prephenate dehydrogenase / 3-phosphoshikimate 1-carboxyvinyltransferase: BEN76_03735.

## Reaction sequence 5
Step 1: Chorismate <=> Prephenate. Reaction R01715 (BEN76_03730), as in step 1 of reaction sequence 3.
Step 2: Prephenate <=> 3-(4-Hydroxyphenyl)pyruvate. Prephenate + NAD+ <=> 3-(4-Hydroxyphenyl)pyruvate + CO2 + NADH + H+ (R01728, EC 1.3.1.12). Catalysed by cyclohexadieny/prephenate dehydrogenase / 3-phosphoshikimate 1-carboxyvinyltransferase: BEN76_03735.
Step 3: 3-(4-Hydroxyphenyl)pyruvate <=> L-Tyrosine. L-Tyrosine + 2-Oxoglutarate <=> 3-(4-Hydroxyphenyl)pyruvate + L-Glutamate (R00734, EC 2.6.1.1, 2.6.1.57, 2.6.1.9). Catalysed by aspartate aminotransferase: BEN76_01660; histidinol-phosphate aminotransferase: BEN76_10195; aromatic-amino-acid transaminase: BEN76_13720.

## Further reactions
- L-Arogenate => L-Phenylalanine. L-Arogenate <=> L-Phenylalanine + H2O + CO2 (R00691, EC 4.2.1.51). Catalysed by chorismate mutase / prephenate dehydratase: BEN76_03730.
- 3-Dehydroshikimate => 3,4-Dihydroxybenzoate. 3-Dehydroshikimate <=> 3,4-Dihydroxybenzoate + H2O (R01627, EC 4.2.1.118). Catalysed by 3-dehydroshikimate dehydratase: BEN76_04810.
- Shikimate <=> 3-Dehydroshikimate. Shikimate + PQQ <=> 3-Dehydroshikimate + PQQH2 (R02415, EC 1.1.5.8). Catalysed by quinate dehydrogenase (quinone): BEN76_04820.
- Indoleglycerol phosphate <=> Indole. Indoleglycerol phosphate <=> Indole + D-Glyceraldehyde 3-phosphate (R02340, EC 4.2.1.20). Catalysed by tryptophan synthase alpha chain: BEN76_16115; tryptophan synthase beta chain: BEN76_16090.
- Indole => L-Tryptophan. L-Serine + Indole <=> L-Tryptophan + H2O (R00674, EC 4.2.1.20). Catalysed by tryptophan synthase alpha chain: BEN76_16115; tryptophan synthase beta chain: BEN76_16090.
- Quinate <=> 3-Dehydroquinate. Quinate + PQQ <=> PQQH2 + 3-Dehydroquinate (R01873, EC 1.1.5.8). Catalysed by quinate dehydrogenase (quinone): BEN76_04820.

This pathway is Phenylalanine, tyrosine and tryptophan biosynthesis - Acinetobacter soli.
KEGG pathway asol00400
Class: Metabolism > Amino acid metabolism

## Modules complete in this genome
- Shikimate pathway, phosphoenolpyruvate + erythrose-4P => chorismate (M00022)
- Tryptophan biosynthesis, chorismate => tryptophan (M00023)
- Phenylalanine biosynthesis, chorismate => phenylpyruvate => phenylalanine (M00024)
- Tyrosine biosynthesis, chorismate => arogenate => tyrosine (M00040)
